Regulon: gene27313-v1.0-hybrid targets
Species: Fragaria vesca
Database: PlantRegMap
Method: promoter motif matches that lie in conserved elements or pass the FunTFBS conservation filter

Targets with a functional binding site (FunTFBS) (15):
gene01787-v1.0-hybrid, gene02568-v1.0-hybrid, gene05255-v1.0-hybrid, gene08077-v1.0-hybrid, gene09955-v1.0-hybrid, gene11354-v1.0-hybrid, gene14117-v1.0-hybrid, gene23290-v1.0-hybrid, gene24519-v1.0-hybrid, gene26553-v1.0-hybrid, gene27879-v1.0-hybrid, gene29159-v1.0-hybrid, gene30520-v1.0-hybrid, gene32200-v1.0-hybrid, gene32337-v1.0-hybrid

Targets with a motif in a conserved element (56):
gene25733-v1.0-hybrid, gene24678-v1.0-hybrid, gene23907-v1.0-hybrid, gene32290-v1.0-hybrid, gene26714-v1.0-hybrid, gene12450-v1.0-hybrid, gene01817-v1.0-hybrid, gene22171-v1.0-hybrid, gene29773-v1.0-hybrid, gene13112-v1.0-hybrid, gene14195-v1.0-hybrid, gene23256-v1.0-hybrid, gene25596-v1.0-hybrid, gene12528-v1.0-hybrid, gene09136-v1.0-hybrid, gene07999-v1.0-hybrid, gene26530-v1.0-hybrid, gene30747-v1.0-hybrid, gene24461-v1.0-hybrid, gene05384-v1.0-hybrid, gene21301-v1.0-hybrid, gene23444-v1.0-hybrid, gene04519-v1.0-hybrid, gene30267-v1.0-hybrid, gene11352-v1.0-hybrid,
gene07414-v1.0-hybrid, gene24578-v1.0-hybrid, gene15054-v1.0-hybrid, gene27808-v1.0-hybrid, gene24677-v1.0-hybrid, gene05046-v1.0-hybrid, gene19349-v1.0-hybrid, gene27575-v1.0-hybrid, gene09000-v1.0-hybrid, gene02434-v1.0-hybrid, gene29797-v1.0-hybrid, gene04784-v1.0-hybrid, gene34781-v1.0-hybrid, gene12023-v1.0-hybrid, gene13111-v1.0-hybrid, gene01600-v1.0-hybrid, gene18448-v1.0-hybrid, gene08868-v1.0-hybrid, gene29524-v1.0-hybrid, gene19758-v1.0-hybrid, gene22670-v1.0-hybrid, gene07429-v1.0-hybrid, gene11892-v1.0-hybrid, gene26376-v1.0-hybrid, gene26826-v1.0-hybrid,
gene26825-v1.0-hybrid, gene31904-v1.0-hybrid, gene18025-v1.0-hybrid, gene19351-v1.0-hybrid, gene00738-v1.0-hybrid, gene16035-v1.0-hybrid
